Organism: Setaria italica
Source: MapMan bin assignment (PLAZA 5.0)

Genes assigned to this bin (1):
- Seita.2G307700

MapMan bin: RNA processing > organelle machinery > pre-mRNA splicing > mitochondrial RNA splicing > splicing factor (RUG3)
Identifier: 16.11.4.2.2
Parent bin: RNA processing > organelle machinery > pre-mRNA splicing > mitochondrial RNA splicing
